Pentose phosphate pathway in Sphingomonas pseudosanguinis

Class: Carbohydrate degradation. Proteins placed by automatic annotation (unreviewed entries).

Sub-pathway: D-glyceraldehyde 3-phosphate and beta-D-fructose 6-phosphate from D-ribose 5-phosphate and D-xylulose 5-phosphate (non-oxidative stage)
Step 2 of 3: transaldolase (EC 2.2.1.2). Genes: tal (GGR48_000823, A0A7W6A9B5)
  D-sedoheptulose 7-phosphate + D-glyceraldehyde 3-phosphate = D-erythrose 4-phosphate + beta-D-fructose 6-phosphate [RHEA:17053]

Sub-pathway: D-ribulose 5-phosphate from D-glucose 6-phosphate (oxidative stage)
Step 1 of 3: glucose-6-phosphate dehydrogenase (NADP(+)) (EC 1.1.1.49); glucose-6-phosphate dehydrogenase [NAD(P)(+)] (EC 1.1.1.363). Genes: zwf (GGR48_000898, A0A7W6AAW5)
  D-glucose 6-phosphate + NADP(+) = 6-phospho-D-glucono-1,5-lactone + NADPH + H(+) [RHEA:15841]
Step 2 of 3: 6-phosphogluconolactonase (EC 3.1.1.31). Genes: pgl (GGR48_000897, A0A7W6A9Q2)
  6-phospho-D-glucono-1,5-lactone + H2O = 6-phospho-D-gluconate + H(+) [RHEA:12556]

Not placed at a step:
Other members. Genes: GGR48_000824 (A0A7W6A776)
